# Protein export - Thiomonas arsenitoxydans
KEGG pathway thi03060
Organism: Thiomonas arsenitoxydans (Prokaryotes > Bacteria > Betaproteobacteria > Thiomonas)
Projected from a reference pathway through KEGG orthologs, so not all of it need apply to this organism.
Class: Genetic Information Processing > Folding, sorting and degradation

## Genes
* secY (THI_3017): Preprotein translocase subunit secY [K03076]
* THI_3725: putative Preprotein translocase secE subunit [K03073]
* THI_2641: putative Preprotein translocase SecG subunit [K03075]
* secD (THI_0100): protein-export membrane protein SecD [K03072]
* secF (THI_0101): Preprotein translocase subunit SecF [K03074]
* yajC (THI_0099): Preprotein translocase subunit YajC [K03210]
* oaxA (THI_3822): Inner membrane protein oxaA [K03217]
* secA (THI_0410): Preprotein translocase secA subunit [K03070; EC 7.4.2.8]
* THI_0973: putative Bacterial protein export chaperone SecB [K03071]
* ffh (THI_0641): Signal recognition particle protein (Fifty-four homolog) (p48) [K03106; EC 3.6.5.4]
* THI_misc_RNA_1: SRP_bact [K01983]
* ftsY (THI_0980): Cell division protein ftsY homolog [K03110]
* arsA2 (THI_3146): Arsenical pump-driving ATPase (Arsenite-translocating ATPase) (Arsenical resistance ATPase) (Arsenite-transporting ATPase) [K01551; EC 7.3.2.7, 7.3.-.-]
* THI_0734: putative Sec-independent protein translocase protein tatA/E homolog 2 [K03116]
* tatA (THI_1121): Sec-independent protein translocase protein tatA [K03116]
* THI_1122: putative Sec-independent protein translocase protein tatB [K03117]
* tatC (THI_1124): Sec-independent protein translocase protein tatC [K03118]
* lep (THI_2771): Leader peptidase Lep (Signal peptidase I) [K03100; EC 3.4.21.89]
* THI_1652: putative prolipoprotein signal peptidase (SPase II) LspA [K03101; EC 3.4.23.36]
